Pathway: ABC transporters - Burkholderia lata
KEGG pathway bur02010
Organism: Burkholderia lata (Prokaryotes > Bacteria > Betaproteobacteria > Burkholderia)
Projected from a reference pathway through KEGG orthologs, so not all of it need apply to this organism.
Class: Environmental Information Processing > Membrane transport

The ATP-binding cassette (ABC) transporters form one of the largest known protein families, and are widespread in bacteria, archaea, and eukaryotes. They couple ATP hydrolysis to active transport of a wide variety of substrates such as ions, sugars, lipids, sterols, peptides, proteins, and drugs. The structure of a prokaryotic ABC transporter usually consists of three components; typically two integral membrane proteins each having six transmembrane segments, two peripheral proteins that bind and hydrolyze ATP, and a periplasmic (or lipoprotein) substrate-binding protein. Many of the genes for the three components form operons as in fact observed in many bacterial and archaeal genomes. On the other hand, in a typical eukaryotic ABC transporter, the membrane spanning protein and the ATP-binding protein are fused, forming a multi-domain protein with the membrane-spanning domain (MSD) and the nucleotide-binding domain (NBD).

## Interactions and regulation (reference wiring, genes placed by orthology)
Sulfate/Thiosulfate is linked to the complex of Bcep18194_A4742 [cysA] + Bcep18194_A4741 [cysW] + Bcep18194_A4740 [cysU] + Bcep18194_A6297 [cysP] (relation type not given).
Orthophosphate is linked to the complex of Bcep18194_A4446 [pstB] + Bcep18194_A4445 [pstA] + Bcep18194_A4444 [pstC] + Bcep18194_C7254 [pstS]/Bcep18194_A4442 [pstS] (relation type not given).
L-Lysine/L-Arginine/L-Ornithine is linked to the complex of Bcep18194_A3300 [argT] group (Bcep18194_A3300 [argT], Bcep18194_A4297 [argT], Bcep18194_A3939 [argT], Bcep18194_B0228 [argT], Bcep18194_B2254 [argT], Bcep18194_B0255 [argT], Bcep18194_C6682 [argT], Bcep18194_C7453 [argT], Bcep18194_B2469 [argT], Bcep18194_B2378 [argT]) + Bcep18194_B2377 [hisQ]/Bcep18194_A4287 [hisQ]/Bcep18194_A5732 [hisQ] + Bcep18194_A5733 [hisM]/Bcep18194_A4288 [hisM]/Bcep18194_B2376 [hisM] + Bcep18194_B2375 [hisP]/Bcep18194_A5734 [hisP]/Bcep18194_A4289 [hisP] (relation type not given).
L-Glutamine is linked to the complex of Bcep18194_B1959 [glnQ] + Bcep18194_B1960 [glnP] + Bcep18194_B1961 [glnH] (relation type not given).
L-Histidine is linked to the complex of Bcep18194_B2375 [hisP]/Bcep18194_A5734 [hisP]/Bcep18194_A4289 [hisP] + Bcep18194_B2377 [hisQ]/Bcep18194_A4287 [hisQ]/Bcep18194_A5732 [hisQ] + Bcep18194_A5733 [hisM]/Bcep18194_A4288 [hisM]/Bcep18194_B2376 [hisM] + Bcep18194_A5731 [hisJ]/Bcep18194_B2597 [hisJ]/Bcep18194_B0073 [hisJ] (relation type not given).
Capsular polysaccharide is linked to the complex of Bcep18194_A3868 [kpsM] + Bcep18194_A3867 [kpsT] + Bcep18194_A3869 [kpsE] (relation type not given).
Lipopolysaccharide is linked to the complex of Bcep18194_A3976 [wzt] + Bcep18194_A3980 [wzm] (relation type not given).
Taurine is linked to the complex of Bcep18194_A6226 [tauB] + Bcep18194_A6225 [tauC] + Bcep18194_A6227 [tauA] (relation type not given).
Alkanesulfonate is linked to the complex of Bcep18194_A4706 [ssuB] group (Bcep18194_A4706 [ssuB], Bcep18194_B2064 [ssuB], Bcep18194_C7505 [ssuB], Bcep18194_B1759 [ssuB], Bcep18194_A3217 [ssuB]) + Bcep18194_A4705 [ssuC] group (Bcep18194_A4705 [ssuC], Bcep18194_C7504 [ssuC], Bcep18194_B2610 [ssuC], Bcep18194_B2062 [ssuC], Bcep18194_B2611 [ssuC], Bcep18194_B1758 [ssuC], Bcep18194_B2063 [ssuC], Bcep18194_A3216 [ssuC]) + Bcep18194_C7503 [ssuA] group (Bcep18194_C7503 [ssuA], Bcep18194_B1761 [ssuA], Bcep18194_B2069 [ssuA], Bcep18194_B1152 [ssuA], Bcep18194_A4685 [ssuA], Bcep18194_C6528 [ssuA], Bcep18194_C7086 [ssuA], Bcep18194_B2061 [ssuA], Bcep18194_B2609 [ssuA], Bcep18194_B2045 [ssuA], Bcep18194_B1528 [ssuA], Bcep18194_A3218 [ssuA], Bcep18194_B1757 [ssuA], Bcep18194_B2525 [ssuA]) (relation type not given).
L-Glutamate/L-Aspartate is linked to the complex of Bcep18194_A3758 [gltL]/Bcep18194_C6712 [gltL] + Bcep18194_A3756 [gltJ] + Bcep18194_A3757 [gltK] + Bcep18194_A3755 [gltI]/Bcep18194_A5483 [gltI] (relation type not given).
Lipo-oligosaccharide is linked to the complex of Bcep18194_A4734 [nodI] + Bcep18194_A4733 [nodJ] (relation type not given).
Fe3+ is linked to the complex of Bcep18194_A4316 [afuC] group (Bcep18194_A4316 [afuC], Bcep18194_A3948 [afuC], Bcep18194_B1769 [afuC], Bcep18194_A6495 [afuC]) + Bcep18194_A4317 [afuB] group (Bcep18194_A4317 [afuB], Bcep18194_B1768 [afuB], Bcep18194_A3949 [afuB], Bcep18194_A6496 [afuB]) + Bcep18194_B1767 [afuA] group (Bcep18194_B1767 [afuA], Bcep18194_A4318 [afuA], Bcep18194_A3950 [afuA], Bcep18194_A6494 [afuA]) (relation type not given).
Molybdate is linked to the complex of Bcep18194_B2238 [modC] + Bcep18194_B2237 [modB] + Bcep18194_B2236 [modA]/Bcep18194_C7568 [modA]/Bcep18194_B0842 [modA] (relation type not given).
L-Cystine is linked to the complex of Bcep18194_A6489 [tcyC]/Bcep18194_B0834 [tcyC] + Bcep18194_B0835 [tcyB]/Bcep18194_A4694 [tcyB]/Bcep18194_A6490 [tcyB] + Bcep18194_B0836 [tcyA] group (Bcep18194_B0836 [tcyA], Bcep18194_A6491 [tcyA], Bcep18194_A4695 [tcyA], Bcep18194_A3548 [tcyA]) (relation type not given).
Lipoprotein is linked to the complex of Bcep18194_A5419 [lolD] + Bcep18194_A5420 [lolC_E_F]/Bcep18194_B0507 [lolC_E_F] (relation type not given).
Putrescine is linked to the complex of Bcep18194_A5047 [potI] group (Bcep18194_A5047 [potI], Bcep18194_A6348 [potI], Bcep18194_B2811 [potI], Bcep18194_C7680 [potI]) + Bcep18194_A5049 [potG] group (Bcep18194_A5049 [potG], Bcep18194_A6346 [potG], Bcep18194_B2813 [potG], Bcep18194_C7682 [potG]) + Bcep18194_A5050 [potF] group (Bcep18194_A5050 [potF], Bcep18194_A6345 [potF], Bcep18194_C7683 [potF], Bcep18194_C7565 [potF], Bcep18194_B2779 [potF], Bcep18194_C7525 [potF]) + Bcep18194_A5048 [potH] group (Bcep18194_A5048 [potH], Bcep18194_A6347 [potH], Bcep18194_B2812 [potH], Bcep18194_C7681 [potH]) (relation type not given).
2-Aminoethylphosphonate is linked to the complex of Bcep18194_B0351 [phnV] + Bcep18194_B0349 [phnT] + Bcep18194_B0348 [phnS] + Bcep18194_B0350 [phnU] (relation type not given).
Lipopolysaccharide is linked to the complex of Bcep18194_A6120 [lptB] + Bcep18194_A5799 [lptG] + Bcep18194_A5798 [lptF] (relation type not given).
Maltose/Maltodextrin is linked to Bcep18194_C6938 [malK] group (Bcep18194_C6938 [malK], Bcep18194_A5922 [malK], Bcep18194_A4074 [msmX], Bcep18194_B3069 [msmX]) (relation type not given).
Betaine/Choline/L-Proline is linked to the complex of Bcep18194_B0455 [proV]/Bcep18194_B2843 [proV] + Bcep18194_B0456 [proW]/Bcep18194_B2844 [proW] + Bcep18194_B0458 [proX] group (Bcep18194_B0458 [proX], Bcep18194_B0580 [proX], Bcep18194_B2845 [proX], Bcep18194_B0532 [proX], Bcep18194_B0588 [proX], Bcep18194_B0611 [proX], Bcep18194_C7694 [proX], Bcep18194_C7703 [proX], Bcep18194_B2798 [proX]) (relation type not given).
Betaine/Choline/L-Proline is linked to the complex of Bcep18194_B0497 [opuA]/Bcep18194_C7553 [opuA] + Bcep18194_B0496 [opuBD] group (Bcep18194_B0496 [opuBD], Bcep18194_B0498 [opuBD], Bcep18194_C7550 [opuBD], Bcep18194_C7552 [opuBD]) + Bcep18194_B0499 [opuC]/Bcep18194_C7551 [opuC] (relation type not given).
Galactose oligosaccharide/Cyclomaltodextrin/Maltodextrin is linked to Bcep18194_C6938 [malK] group (relation type not given).
L-Valine/L-Leucine/L-Isoleucine is linked to the complex of Bcep18194_A3266 [livF] group (Bcep18194_A3266 [livF], Bcep18194_B0655 [livF], Bcep18194_A4561 [livF], Bcep18194_C7593 [livF], Bcep18194_A3274 [livF], Bcep18194_A5826 [livF], Bcep18194_B2532 [livF]) + Bcep18194_A3273 [livG] group (Bcep18194_A3273 [livG], Bcep18194_B0654 [livG], Bcep18194_A5827 [livG], Bcep18194_A4560 [livG], Bcep18194_A3265 [livG], Bcep18194_C7594 [livG], Bcep18194_B2533 [livG]) + Bcep18194_A4559 [livM] group (Bcep18194_A4559 [livM], Bcep18194_B0653 [livM], Bcep18194_A3269 [livM], Bcep18194_A5828 [livM], Bcep18194_C7595 [livM]) + Bcep18194_A3268 [livH] group (Bcep18194_A3268 [livH], Bcep18194_B0652 [livH], Bcep18194_A5829 [livH], Bcep18194_A4558 [livH], Bcep18194_A3272 [livH], Bcep18194_C7596 [livH], Bcep18194_B2534 [livH]) + Bcep18194_B0651 [livK] group (Bcep18194_B0651 [livK], Bcep18194_A5583 [livK], Bcep18194_A5808 [livK], Bcep18194_B2535 [livK], Bcep18194_A3267 [livK], Bcep18194_A3271 [livK], Bcep18194_A4469 [livK], Bcep18194_B1846 [livK], Bcep18194_A3295 [livK], Bcep18194_B2678 [livK], Bcep18194_B2945 [livK], Bcep18194_A3381 [livK], Bcep18194_C7597 [livK], Bcep18194_A4277 [livK], Bcep18194_B1950 [livK], Bcep18194_B0339 [livK], Bcep18194_B1661 [livK], Bcep18194_C7692 [livK]) (relation type not given).
Melibiose/Raffinose/Isomaltotriose is linked to the complex of Bcep18194_A4074 [msmX]/Bcep18194_B3069 [msmX] + Bcep18194_C6935 [msmG] + Bcep18194_C6934 [msmF] + Bcep18194_C6933 [msmE] (relation type not given).
Mannitol/D-Sorbitol is linked to the complex of Bcep18194_C6938 [malK] group + Bcep18194_A5924 [smoG] + Bcep18194_A5925 [smoF] + Bcep18194_A5926 [smoE] (relation type not given).
D-Methionine is linked to the complex of Bcep18194_A4172 [metN]/Bcep18194_B0311 [metN] + Bcep18194_A4173 [metI]/Bcep18194_B0312 [metI] + Bcep18194_A6163 [metQ] group (Bcep18194_A6163 [metQ], Bcep18194_A4174 [metQ], Bcep18194_B0226 [metQ], Bcep18194_B0309 [metQ], Bcep18194_B2582 [metQ]) (relation type not given).
Urea is linked to the complex of Bcep18194_A4010 [urtE] + Bcep18194_A4011 [urtD] + Bcep18194_A4012 [urtC] + Bcep18194_A4013 [urtB] + Bcep18194_A4014 [urtA] (relation type not given).
Sucrose/Maltose/alpha,alpha-Trehalose is linked to Bcep18194_A4074 [msmX]/Bcep18194_B3069 [msmX] (relation type not given).
Oligopeptide is linked to the complex of Bcep18194_B0119 [oppF] + Bcep18194_B0118 [oppD] + Bcep18194_B0117 [oppC] + Bcep18194_B0116 [oppB] + Bcep18194_B0115 [oppA] (relation type not given).
Dipeptide/Heme/5-Aminolevulinate is linked to the complex of Bcep18194_A6388 [dppF] + Bcep18194_A6389 [dppD] + Bcep18194_A6390 [dppC] + Bcep18194_A6391 [dppB] + Bcep18194_A6392 [dppA]/Bcep18194_A6266 [dppA]/Bcep18194_B2067 [dppA] (relation type not given).
alpha,alpha-Trehalose/Maltose is linked to Bcep18194_C6938 [malK]/Bcep18194_A5922 [malK] (relation type not given).
Glutathione is linked to the complex of Bcep18194_B1868 [gsiA] + Bcep18194_B1865 [gsiD] + Bcep18194_B1866 [gsiC] + Bcep18194_B1867 [gsiB] (relation type not given).
Cellobiose is linked to Bcep18194_A4074 [msmX]/Bcep18194_B3069 [msmX] (relation type not given).
alpha-1,5-L-Arabinobiose/alpha-1,5-L-Arabinotriose/alpha-1,5-L-Arabinotetraose is linked to Bcep18194_A4074 [msmX]/Bcep18194_B3069 [msmX] (relation type not given).
Chitobiose is linked to Bcep18194_A4074 [msmX]/Bcep18194_B3069 [msmX] (relation type not given).
Phospholipid is linked to the complex of Bcep18194_A3512 [mlaF]/Bcep18194_A6242 [mlaF] + Bcep18194_A3513 [mlaE]/Bcep18194_A6243 [mlaE] + Bcep18194_A3516 [mlaC]/Bcep18194_C6626 [mlaC]/Bcep18194_B0023 [mlaC] + Bcep18194_A3514 [mlaD]/Bcep18194_A6241 [mlaD] + Bcep18194_A3517 [mlaB] (relation type not given).
Fe(III)hydroxamate is linked to the complex of Bcep18194_A4784 [fhuD] + Bcep18194_A4782 [fhuB] + Bcep18194_A4781 [fhuC] (relation type not given).
D-Glucose/D-Mannose is linked to the complex of Bcep18194_A4074 [msmX]/Bcep18194_B3069 [msmX] + Bcep18194_A4073 [gtsC] + Bcep18194_A4072 [gtsB] + Bcep18194_A4071 [gtsA] (relation type not given).
L-Arabinose is linked to the complex of Bcep18194_A3704 [araG]/Bcep18194_B0046 [araG] + Bcep18194_A3705 [araH]/Bcep18194_B0047 [araH] + Bcep18194_A3703 [araF]/Bcep18194_B0044 [araF] (relation type not given).
AI-2/D-Ribose/D-Xylose is linked to the complex of Bcep18194_B0624 [rbsA] group (Bcep18194_B0624 [rbsA], Bcep18194_A4683 [rbsA], Bcep18194_B0885 [rbsA], Bcep18194_A4746 [rbsA]) + Bcep18194_B0625 [rbsC] group (Bcep18194_B0625 [rbsC], Bcep18194_A4682 [rbsC], Bcep18194_A4747 [rbsC], Bcep18194_B0886 [rbsC]) + Bcep18194_B0626 [rbsB] group (Bcep18194_B0626 [rbsB], Bcep18194_A4681 [rbsB], Bcep18194_A4745 [rbsB], Bcep18194_B0884 [rbsB]) (relation type not given).
D-Galactofuranose is linked to the complex of Bcep18194_B2371 [ytfQ] + Bcep18194_B2370 [ytfR] + Bcep18194_B2369 [ytfT]/Bcep18194_B2368 [ytfT] (relation type not given).
sn-Glycerol 3-phosphate is linked to the complex of Bcep18194_A3495 [ugpC] + Bcep18194_A3494 [ugpE] + Bcep18194_A3493 [ugpA] + Bcep18194_A3492 [ugpB] (relation type not given).
myo-Inositol is linked to the complex of Bcep18194_A4569 [inositol transport system ATP-binding protein] + Bcep18194_A4570 [inositol transport system permease protein] + Bcep18194_A4568 [inositol transport system substrate-binding protein] (relation type not given).

## Genes
Bcep18194_A6297: ABC thiosulphate transporter, periplasmic ligand binding protein [K02048]
Bcep18194_A4739: Thiosulphate-binding protein [K23163]
Bcep18194_A4740: Sulfate ABC transporter, inner membrane subunit CysT [K02046]
Bcep18194_A4741: Sulfate ABC transporter, inner membrane subunit CysW [K02047]
Bcep18194_A4742: ABC sulfate transporter, ATPase subunit [K02045; EC 7.3.2.3]
Bcep18194_A6227: ABC taurine transporter, periplasmic ligand binding protein [K15551]
Bcep18194_A6225: ABC nitrate/sulfonate/bicarbonate family transporter, inner membrane subunit [K15552]
Bcep18194_A6226: ABC taurine transporter, ATPase subunit [K10831; EC 7.6.2.7]
Bcep18194_C7503: ABC transporter, periplasmic ligand binding protein, aliphatic sulfonates [K15553]
Bcep18194_B1761: ABC transporter, substrate-binding protein, aliphatic sulfonates [K15553]
Bcep18194_B2069: ABC transporter, substrate-binding protein, aliphatic sulfonates [K15553]
Bcep18194_B1152: ABC transporter, substrate-binding protein, aliphatic sulfonates [K15553]
Bcep18194_A4685: ABC transporter, substrate-binding protein, aliphatic sulfonates [K15553]
Bcep18194_C6528: ABC transporter, substrate-binding protein, aliphatic sulfonates [K15553]
Bcep18194_C7086: ABC nitrate/sulfonate/bicarbonate transporter, periplasmic ligand binding protein [K15553]
Bcep18194_B2061: ABC nitrate/sulfonate/bicarbonate family transporter, periplasmic ligand binding protein [K15553]
Bcep18194_B2609: ABC nitrate/sulfonate/bicarbonate family transporter, periplasmic ligand binding protein [K15553]
Bcep18194_B2045: ABC nitrate/sulfonate/bicarbonate family transporter, periplasmic ligand binding protein [K15553]
Bcep18194_B1528: ABC transporter, substrate-binding protein, aliphatic sulfonates [K15553]
Bcep18194_A3218: ABC nitrate/sulfonate/bicarbonate transporter, periplasmic ligand binding protein [K15553]
Bcep18194_B1757: ABC-type nitrate/sulfonate/bicarbonate transport systems periplasmic components [K15553]
Bcep18194_B2525: ABC nitrate/sulfonate/bicarbonate transporter, periplasmic ligand binding protein [K15553]
Bcep18194_A4705: ABC nitrate/sulfonate/bicarbonate family transporter, periplasmic ligand binding protein [K15554]
Bcep18194_C7504: ABC transporter, inner membrane subunit [K15554]
Bcep18194_B2610: ABC nitrate/sulfonate/bicarbonate family transporter, inner membrane subunit [K15554]
Bcep18194_B2062: ABC nitrate/sulfonate/bicarbonate family transporter, inner membrane subunit [K15554]
Bcep18194_B2611: ABC nitrate/sulfonate/bicarbonate family transporter, inner membrane subunit [K15554]
Bcep18194_B1758: ABC nitrate/sulfonate/bicarbonate family transporter, inner membrane subunit [K15554]
Bcep18194_B2063: ABC nitrate/sulfonate/bicarbonate family transporter, inner membrane subunit [K15554]
Bcep18194_A3216: ABC nitrate/sulfonate/bicarbonate transporter, inner membrane subunit [K15554]
Bcep18194_A4706: ABC nitrate/sulfonate/bicarbonate family transporter, ATPase subunit [K15555; EC 7.6.2.14]
Bcep18194_B2064: ABC nitrate/sulfonate/bicarbonate family transporter, ATPase subunit [K15555; EC 7.6.2.14]
Bcep18194_C7505: ABC transporter, ATPase subunit [K15555; EC 7.6.2.14]
Bcep18194_B1759: ABC nitrate/sulfonate/bicarbonate family transporter, ATPase subunit [K15555; EC 7.6.2.14]
Bcep18194_A3217: ABC nitrate/sulfonate/bicarbonate transporter, ATPase subunit [K15555; EC 7.6.2.14]
Bcep18194_B2236: Molybdenum ABC transporter, periplasmic binding protein [K02020]
Bcep18194_C7568: ABC molybdate transporter, periplasmic ligand binding protein [K02020]
Bcep18194_B0842: ABC transporter, periplasmic ligand binding protein [K02020]
Bcep18194_B2237: Molybdate ABC transporter, inner membrane subunit [K02018]
Bcep18194_B2238: ABC molybdate transporter, ATPase subunit [K02017; EC 7.3.2.5]
Bcep18194_B1767: ABC Fe3+ siderophore transporter, periplasmic ligand binding protein [K02012]
Bcep18194_A4318: ABC transporter, periplasmic ligand binding protein [K02012]
Bcep18194_A3950: ABC Fe3+ transporter, periplasmic ligand binding protein [K02012]
Bcep18194_A6494: ABC Fe3+ siderophore transporter, periplasmic ligand binding protein [K02012]
Bcep18194_A4317: ABC spermidine/putrescine transporter, inner membrane subunit [K02011]
Bcep18194_B1768: ABC Fe3+ siderophore transporter, inner membrane subunit [K02011]
Bcep18194_A3949: ABC Fe3+ transporter, inner membrane subunit [K02011]
Bcep18194_A6496: ABC Fe3+ siderophore transporter, inner membrane subunit [K02011]
Bcep18194_A4316: ABC spermidine/putrescine transporter, ATPase subunit [K02010; EC 7.2.2.7]
Bcep18194_A3948: ABC transporter, ATPase subunit [K02010; EC 7.2.2.7]
Bcep18194_B1769: ABC transporter, ATPase subunit [K02010; EC 7.2.2.7]
Bcep18194_A6495: ABC spermidine/putrescine transporter, ATPase subuni [K02010; EC 7.2.2.7]
Bcep18194_A5050: ABC spermidine/putrescine transporter, periplasmic ligand binding protein [K11073]
Bcep18194_A6345: ABC spermidine/putrescine transporter, periplasmic ligand binding protein [K11073]
Bcep18194_C7683: ABC spermidine/putrescine transporter, periplasmic ligand binding protein [K11073]
Bcep18194_C7565: ABC spermidine/putrescine transporter, periplasmic ligand binding protein [K11073]
Bcep18194_B2779: ABC spermidine/putrescine transporter, periplasmic ligand binding protein [K11073]
Bcep18194_C7525: ABC spermidine/putrescine transporter, periplasmic ligand binding protein [K11073]
Bcep18194_A5047: ABC spermidine/putrescine transporter, inner membrane subunit [K11074]
Bcep18194_A6348: ABC spermidine/putrescine transporter, inner membrane subunit [K11074]
Bcep18194_B2811: ABC spermidine/putrescine transporter, inner membrane subunit [K11074]
Bcep18194_C7680: ABC spermidine/putrescine transporter, inner membrane subunit [K11074]
Bcep18194_A5048: ABC spermidine/putrescine transporter, inner membrane subunit [K11075]
Bcep18194_A6347: ABC spermidine/putrescine transporter, inner membrane subunit [K11075]
Bcep18194_B2812: ABC spermidine/putrescine transporter, inner membrane subunit [K11075]
Bcep18194_C7681: ABC spermidine/putrescine transporter, inner membrane subunit [K11075]
Bcep18194_A5049: Spermidine/putrescine ABC transporter, ATPase subunit [K11076; EC 7.6.2.16]
Bcep18194_A6346: Spermidine/putrescine ABC transporter, ATPase subunit [K11076; EC 7.6.2.16]
Bcep18194_B2813: Spermidine/putrescine ABC transporter ATPase subunit [K11076; EC 7.6.2.16]
Bcep18194_C7682: ABC spermidine/putrescine transporter, ATPase subunit [K11076; EC 7.6.2.16]
Bcep18194_B0348: Thiamine ABC transporter periplasmic binding protein [K11081]
Bcep18194_B0351: ABC transporter, inner membrane subunit [K11082]
Bcep18194_B0350: ABC transporter, inner membrane subunit [K11083]
Bcep18194_B0349: ABC transporter, ATPase subunit [K11084]
Bcep18194_B0458: ABC proline/glycine betaine transporter, periplasmic ligand binding protein [K02002]
Bcep18194_B0580: ABC proline/glycine betaine transporter, periplasmic ligand binding protein [K02002]
Bcep18194_B2845: ABC proline/glycine betaine transporter, periplasmic ligand binding protein [K02002]
Bcep18194_B0532: ABC proline/glycine betaine transporter, periplasmic ligand binding protein [K02002]
Bcep18194_B0588: ABC proline/glycine betaine transporter, periplasmic ligand binding protein [K02002]
Bcep18194_B0611: ABC proline/glycine betaine transporter, periplasmic ligand binding protein [K02002]
Bcep18194_C7694: ABC proline/glycine betaine transporter, periplasmic ligand binding protein [K02002]
Bcep18194_C7703: ABC proline/glycine betaine transporter, periplasmic ligand binding protein [K02002]
Bcep18194_B2798: ABC proline/glycine betaine transporter, periplasmic ligand binding protein [K02002]
Bcep18194_B0456: ABC glycine betaine/L-proline transporter, inner membrane subunit [K02001]
Bcep18194_B2844: ABC proline/glycine betaine transporter, inner membrane subunit [K02001]
Bcep18194_B0455: ABC glycine betaine/L-proline transporter, ATPase subunit [K02000; EC 7.6.2.9]
Bcep18194_B2843: ABC proline/glycine betaine transporter, ATPase subunit [K02000; EC 7.6.2.9]
Bcep18194_B0499: ABC glycine betaine/choline transporter, periplasmic ligand binding protein [K05845]
Bcep18194_C7551: ABC glycine betaine/choline-binding transporter, periplasmic ligand binding protein [K05845]
Bcep18194_B0496: ABC proline/glycine betaine transporter, inner membrane subunit [K05846]
Bcep18194_B0498: ABC proline/glycine betaine transporter, inner membrane subunit [K05846]
Bcep18194_C7550: ABC glycinebetaine/carnitine/choline transporter, inner membrane subunit [K05846]
Bcep18194_C7552: ABC glycinebetaine/carnitine/choline transporter, inner membrane subunit [K05846]
Bcep18194_B0497: ABC proline/glycine betaine transporter, ATPase subunit [K05847; EC 7.6.2.9]
Bcep18194_C7553: ABC glycine betaine/L-proline transporter, ATPase subunit [K05847; EC 7.6.2.9]
Bcep18194_C6938: carbohydrate ABC transporter ATP-binding protein, CUT1 family [K10111; EC 7.5.2.-]
Bcep18194_A5922: mannitol ABC transporter ATP-binding protein / sorbitol ABC transporter ATP-binding protein [K10111; EC 7.5.2.-]
Bcep18194_A4074: carbohydrate ABC transporter ATP-binding protein, CUT1 family [K10112; EC 7.5.2.-]
Bcep18194_B3069: carbohydrate ABC transporter ATP-binding protein, CUT1 family [K10112; EC 7.5.2.-]
Bcep18194_C6933: carbohydrate ABC transporter substrate-binding protein, CUT1 family [K10117]
Bcep18194_C6934: carbohydrate ABC transporter membrane protein 1, CUT1 family [K10118]
Bcep18194_C6935: carbohydrate ABC transporter membrane protein 2, CUT1 family [K10119]
Bcep18194_A5926: sorbitol-binding protein / mannitol-binding protein [K10227]
Bcep18194_A5925: mannitol ABC transporter membrane protein / sorbitol ABC transporter membrane protein [K10228]
Bcep18194_A5924: sorbitol ABC transporter membrane protein / mannitol ABC transporter membrane protein [K10229]
Bcep18194_A3516: Toluene tolerance [K07323]
Bcep18194_C6626: Toluene tolerance protein [K07323]
Bcep18194_B0023: Toluene tolerance protein [K07323]
Bcep18194_A3514: ABC transporter, inner membrane subunit [K02067]
Bcep18194_A6241: ABC transporter, periplasmic ligand binding protein [K02067]
Bcep18194_A3513: ABC transporter, inner membrane subunit [K02066]
Bcep18194_A6243: ABC transporter, inner membrane subunit [K02066]
Bcep18194_A3517: hypothetical protein [K07122]
Bcep18194_A3512: ABC transporter, ATPase subunit [K02065]
Bcep18194_A6242: ABC transporter, ATPase subunit [K02065]
Bcep18194_A4071: carbohydrate ABC transporter substrate-binding protein, CUT1 family [K17315]
Bcep18194_A4072: carbohydrate ABC transporter membrane protein 1, CUT1 family [K17316]
Bcep18194_A4073: carbohydrate ABC transporter membrane protein 2, CUT1 family [K17317]
Bcep18194_B0626: monosaccharide ABC transporter substrate-binding protein, CUT2 family [K10439]
Bcep18194_A4681: monosaccharide ABC transporter substrate-binding protein, CUT2 family [K10439]
Bcep18194_A4745: monosaccharide ABC transporter substrate-binding protein, CUT2 family [K10439]
Bcep18194_B0884: monosaccharide ABC transporter substrate-binding protein, CUT2 family [K10439]
Bcep18194_B0625: monosaccharide ABC transporter membrane protein, CUT2 family [K10440]
Bcep18194_A4682: ABC sugar transporter, inner membrane subunit [K10440]
Bcep18194_A4747: monosaccharide ABC transporter membrane protein, CUT2 family [K10440]
Bcep18194_B0886: monosaccharide ABC transporter membrane protein, CUT2 family [K10440]
Bcep18194_B0624: monosaccharide ABC transporter ATP-binding protein, CUT2 family [K10441; EC 7.5.2.7]
Bcep18194_A4683: monosaccharide ABC transporter ATP-binding protein, CUT2 family [K10441; EC 7.5.2.7]
Bcep18194_B0885: monosaccharide ABC transporter ATP-binding protein, CUT2 family [K10441; EC 7.5.2.7]
Bcep18194_A4746: monosaccharide ABC transporter ATP-binding protein, CUT2 family [K10441; EC 7.5.2.7]
Bcep18194_A3703: L-arabinose-binding protein [K10537]
Bcep18194_B0044: L-arabinose-binding protein [K10537]
Bcep18194_A3705: L-arabinose ABC transporter membrane protein [K10538]
Bcep18194_B0047: L-arabinose ABC transporter membrane protein [K10538]
Bcep18194_A3704: L-arabinose ABC transporter ATP-binding protein [K10539; EC 7.5.2.12]
Bcep18194_B0046: L-arabinose ABC transporter ATP-binding protein [K10539; EC 7.5.2.12]
Bcep18194_B2371: monosaccharide ABC transporter substrate-binding protein, CUT2 family [K23508]
Bcep18194_B2369: monosaccharide ABC transporter membrane protein, CUT2 family [K23509]
Bcep18194_B2368: monosaccharide ABC transporter membrane protein, CUT2 family [K23509]
Bcep18194_B2370: monosaccharide ABC transporter ATP-binding protein, CUT2 family [K10820; EC 7.5.2.9]
Bcep18194_A4568: monosaccharide ABC transporter substrate-binding protein, CUT2 family [K17213]
Bcep18194_A4570: monosaccharide ABC transporter membrane protein, CUT2 family [K17214]
Bcep18194_A4569: monosaccharide ABC transporter ATP-binding protein, CUT2 family [K17215]
Bcep18194_A3492: glycerol 3-phosphate-binding protein [K05813]
Bcep18194_A3493: glycerol 3-phosphate ABC transporter membrane protein [K05814]
Bcep18194_A3494: glycerol 3-phosphate ABC transporter membrane protein [K05815]
Bcep18194_A3495: glycerol 3-phosphate ABC transporter ATP-binding protein [K05816; EC 7.6.2.10]
Bcep18194_C7254: phosphate ABC transporter substrate-binding protein, PhoT family [K02040]
Bcep18194_A4442: phosphate ABC transporter substrate-binding protein, PhoT family [K02040]
Bcep18194_A4444: phosphate ABC transporter membrane protein 1, PhoT family [K02037]
Bcep18194_A4445: phosphate ABC transporter membrane protein 2, PhoT family [K02038]
Bcep18194_A4446: phosphate ABC transporter ATP-binding protein, PhoT family [K02036; EC 7.3.2.1]
Bcep18194_A3300: amino acid ABC transporter substrate-binding protein, PAAT family [K10013]
Bcep18194_A4297: amino acid ABC transporter substrate-binding protein, PAAT family [K10013]
Bcep18194_A3939: amino acid ABC transporter substrate-binding protein, PAAT family [K10013]
Bcep18194_B0228: amino acid ABC transporter substrate-binding protein, PAAT family [K10013]
Bcep18194_B2254: amino acid ABC transporter substrate-binding protein, PAAT family [K10013]
Bcep18194_B0255: amino acid ABC transporter substrate-binding protein, PAAT family [K10013]
Bcep18194_C6682: amino acid ABC transporter substrate-binding protein, PAAT family [K10013]
Bcep18194_C7453: amino acid ABC transporter substrate-binding protein, PAAT family [K10013]
Bcep18194_B2469: amino acid ABC transporter substrate-binding protein, PAAT family [K10013]
Bcep18194_B2378: amino acid ABC transporter substrate-binding protein, PAAT family [K10013]
Bcep18194_A5733: amino acid ABC transporter membrane protein 2, PAAT family [K10015]
Bcep18194_A4288: amino acid ABC transporter membrane protein 2, PAAT family [K10015]
Bcep18194_B2376: amino acid ABC transporter membrane protein 2, PAAT family [K10015]
Bcep18194_B2377: amino acid ABC transporter membrane protein 1, PAAT family [K10016]
Bcep18194_A4287: amino acid ABC transporter membrane protein 1, PAAT family [K10016]
Bcep18194_A5732: amino acid ABC transporter membrane protein 1, PAAT family [K10016]
Bcep18194_B2375: amino acid ABC transporter ATP-binding protein, PAAT family [K10017; EC 7.4.2.1]
Bcep18194_A5734: amino acid ABC transporter ATP-binding protein, PAAT family [K10017; EC 7.4.2.1]
Bcep18194_A4289: amino acid ABC transporter ATP-binding protein, PAAT family [K10017; EC 7.4.2.1]
Bcep18194_A5731: amino acid ABC transporter substrate-binding protein, PAAT family [K10014]
Bcep18194_B2597: amino acid ABC transporter substrate-binding protein, PAAT family [K10014]
Bcep18194_B0073: amino acid ABC transporter substrate-binding protein, PAAT family [K10014]
Bcep18194_B1961: L-glutamine-binding protein [K10036]
Bcep18194_B1960: L-glutamine ABC transporter membrane protein [K10037]
Bcep18194_B1959: L-glutamine ABC transporter ATP-binding protein [K10038; EC 7.4.2.1]
Bcep18194_A3755: L-glutamate-binding protein / L-aspartate-binding protein [K10001]
Bcep18194_A5483: amino acid ABC transporter substrate-binding protein, PAAT family [K10001]
Bcep18194_A3757: L-glutamate ABC transporter membrane protein / L-aspartate ABC transporter membrane protein [K10002]
Bcep18194_A3756: L-glutamate ABC transporter membrane protein / L-aspartate ABC transporter membrane protein [K10003]
Bcep18194_A3758: L-aspartate ABC transporter ATP-binding protein / L-glutamate ABC transporter ATP-binding protein [K10004; EC 7.4.2.1]
Bcep18194_C6712: L-glutamate ABC transporter ATP-binding protein / L-aspartate ABC transporter ATP-binding protein [K10004; EC 7.4.2.1]
Bcep18194_B0836: amino acid ABC transporter substrate-binding protein, PAAT family [K02424]
Bcep18194_A6491: amino acid ABC transporter substrate-binding protein, PAAT family [K02424]
Bcep18194_A4695: amino acid ABC transporter substrate-binding protein, PAAT family [K02424]
Bcep18194_A3548: amino acid ABC transporter substrate-binding protein, PAAT family [K02424]
Bcep18194_B0835: amino acid ABC transporter membrane protein, PAAT family [K10009]
Bcep18194_A4694: amino acid ABC transporter membrane protein, PAAT family [K10009]
Bcep18194_A6490: amino acid ABC transporter membrane protein, PAAT family [K10009]
Bcep18194_A6489: amino acid ABC transporter ATP-binding protein, PAAT family [K10010; EC 7.4.2.1]
Bcep18194_B0834: amino acid ABC transporter ATP-binding protein, PAAT family [K10010; EC 7.4.2.1]
Bcep18194_B0651: L-leucine-binding protein / L-isoleucine-binding protein / L-valine-binding protein [K01999]
Bcep18194_A5583: amino acid/amide ABC transporter substrate-binding protein, HAAT family [K01999]
Bcep18194_A5808: amino acid/amide ABC transporter substrate-binding protein, HAAT family [K01999]
Bcep18194_B2535: amino acid/amide ABC transporter substrate-binding protein, HAAT family [K01999]
Bcep18194_A3267: amino acid/amide ABC transporter substrate-binding protein, HAAT family [K01999]
Bcep18194_A3271: amino acid/amide ABC transporter substrate-binding protein, HAAT family [K01999]
Bcep18194_A4469: amino acid/amide ABC transporter substrate-binding protein, HAAT family [K01999]
Bcep18194_B1846: amino acid/amide ABC transporter substrate-binding protein, HAAT family [K01999]
Bcep18194_A3295: amino acid/amide ABC transporter substrate-binding protein, HAAT family [K01999]
Bcep18194_B2678: amino acid/amide ABC transporter substrate-binding protein, HAAT family [K01999]
Bcep18194_B2945: amino acid/amide ABC transporter substrate-binding protein, HAAT family [K01999]
Bcep18194_A3381: amino acid/amide ABC transporter substrate-binding protein, HAAT family [K01999]
Bcep18194_C7597: amino acid/amide ABC transporter substrate-binding protein, HAAT family [K01999]
Bcep18194_A4277: amino acid/amide ABC transporter substrate-binding protein, HAAT family [K01999]
Bcep18194_B1950: amino acid/amide ABC transporter substrate-binding protein, HAAT family [K01999]
Bcep18194_B0339: amino acid/amide ABC transporter substrate-binding protein, HAAT family [K01999]
Bcep18194_B1661: amino acid/amide ABC transporter substrate-binding protein, HAAT family [K01999]
Bcep18194_C7692: amino acid/amide ABC transporter substrate-binding protein, HAAT family [K01999]
Bcep18194_A3268: amino acid/amide ABC transporter membrane protein 1, HAAT family [K01997]
Bcep18194_B0652: L-leucine ABC transporter membrane protein / L-valine ABC transporter membrane protein / L-isoleucine ABC transporter membrane protein [K01997]
Bcep18194_A5829: amino acid/amide ABC transporter membrane protein 1, HAAT family [K01997]
Bcep18194_A4558: amino acid/amide ABC transporter membrane protein 1, HAAT family [K01997]
Bcep18194_A3272: amino acid/amide ABC transporter membrane protein 1, HAAT family [K01997]
Bcep18194_C7596: amino acid/amide ABC transporter membrane protein 1, HAAT family [K01997]
Bcep18194_B2534: amino acid/amide ABC transporter membrane protein 1, HAAT family / amino acid/amide ABC transporter membrane protein 2, HAAT family [K01997]
Bcep18194_A4559: amino acid/amide ABC transporter membrane protein 2, HAAT family [K01998]
Bcep18194_A3273: amino acid/amide ABC transporter membrane protein 2, HAAT family / amino acid/amide ABC transporter ATP-binding protein 1, HAAT family [K01995]
Bcep18194_B0653: L-leucine ABC transporter membrane protein / L-valine ABC transporter membrane protein / L-isoleucine ABC transporter membrane protein [K01998]
Bcep18194_A3269: amino acid/amide ABC transporter membrane protein 2, HAAT family [K01998]
Bcep18194_A5828: amino acid/amide ABC transporter membrane protein 2, HAAT family [K01998]
Bcep18194_C7595: amino acid/amide ABC transporter membrane protein 2, HAAT family [K01998]
Bcep18194_B0654: L-leucine ABC transporter ATP-binding protein / L-isoleucine ABC transporter ATP-binding protein / L-valine ABC transporter ATP-binding protein [K01995]
Bcep18194_A5827: amino acid/amide ABC transporter ATP-binding protein 1, HAAT family [K01995]
Bcep18194_A4560: amino acid/amide ABC transporter ATP-binding protein 1, HAAT family [K01995]
Bcep18194_A3265: amino acid/amide ABC transporter ATP-binding protein 1, HAAT family [K01995]
Bcep18194_C7594: amino acid/amide ABC transporter ATP-binding protein 1, HAAT family [K01995]
Bcep18194_B2533: amino acid/amide ABC transporter ATP-binding protein 1, HAAT family [K01995]
Bcep18194_A3266: amino acid/amide ABC transporter ATP-binding protein 2, HAAT family [K01996]
Bcep18194_B0655: L-isoleucine ABC transporter ATP-binding protein / L-valine ABC transporter ATP-binding protein / L-leucine ABC transporter ATP-binding protein [K01996]
Bcep18194_A4561: amino acid/amide ABC transporter ATP-binding protein 2, HAAT family [K01996]
Bcep18194_C7593: amino acid/amide ABC transporter ATP-binding protein 2, HAAT family [K01996]
Bcep18194_A3274: amino acid/amide ABC transporter ATP-binding protein 2, HAAT family [K01996]
Bcep18194_A5826: amino acid/amide ABC transporter ATP-binding protein 2, HAAT family [K01996]
Bcep18194_B2532: amino acid/amide ABC transporter ATP-binding protein 2, HAAT family [K01996]
Bcep18194_A6163: Lipoprotein YaeC [K02073]
Bcep18194_A4174: ABC metal ion transporter, periplasmic ligand binding protein [K02073]
Bcep18194_B0226: Lipoprotein, YaeC family [K02073]
Bcep18194_B0309: NLPA lipoprotein [K02073]
Bcep18194_B2582: NLPA lipoprotein [K02073]
Bcep18194_A4173: ABC metal ion transporter, inner membrane subunit [K02072]
Bcep18194_B0312: ABC metal ion transporter, inner membrane subunit [K02072]
Bcep18194_A4172: ABC metal ion transporter, ATPase subunit [K02071]
Bcep18194_B0311: ABC metal ion transporter, ATPase subunit [K02071]
Bcep18194_A4014: amino acid/amide ABC transporter substrate-binding protein, HAAT family [K11959]
Bcep18194_A4013: amino acid/amide ABC transporter membrane protein 1, HAAT family [K11960]
Bcep18194_A4012: amino acid/amide ABC transporter membrane protein 2, HAAT family [K11961]
Bcep18194_A4011: ABC transporter, ATPase subunit [K11962]
Bcep18194_A4010: amino acid/amide ABC transporter ATP-binding protein 2, HAAT family [K11963]
Bcep18194_B0115: ABC dipeptide/oligopeptide/nickel family transporter, periplasmic ligand binding protein [K15580]
Bcep18194_B0116: ABC dipeptide/oligopeptide/nickel family transporter, inner membrane subunit [K15581]
Bcep18194_B0117: ABC dipeptide/oligopeptide/nickel family transporter, inner membrane subunit [K15582]
Bcep18194_B0118: Oligopeptide/dipeptide ABC transporter, ATPase subunit [K15583]
Bcep18194_B0119: Oligopeptide/dipeptide ABC transporter, ATPase subunit [K10823]
Bcep18194_A6392: ABC oligopeptide transporter, periplasmic ligand binding protein [K12368]
Bcep18194_A6266: ABC peptide transporter, periplasmic ligand binding protein [K12368]
Bcep18194_B2067: ABC peptide transporter, periplasmic ligand binding protein [K12368]
Bcep18194_A6391: Oligopeptide/dipeptide ABC transporter, inner membrane subunit [K12369]
Bcep18194_A6390: Oligopeptide/dipeptide ABC transporter, inner membrane subunit [K12370]
Bcep18194_A6389: Oligopeptide/dipeptide ABC transporter, ATPase subunit [K12371]
Bcep18194_A6388: Oligopeptide/dipeptide ABC transporter, ATPase subunit [K12372]
Bcep18194_B1867: ABC dipeptide/oligopeptide/nickel family transporter, periplasmic ligand binding protein [K13889]
Bcep18194_B1866: ABC dipeptide/oligopeptide/nickel family transporter, inner membrane subunit [K13890]
Bcep18194_B1865: ABC dipeptide/oligopeptide/nickel family transporter, inner membrane subunit [K13891]
Bcep18194_B1868: ABC dipeptide/oligopeptide/nickel family transporter, ATPase subunit [K13892]
Bcep18194_A5001: ABC transporter, periplasmic ligand binding protein [K13893]
Bcep18194_A5371: ABC transporter, periplasmic ligand binding protein [K13893]
Bcep18194_A5000: ABC transporter, inner membrane subunit [K13894]
Bcep18194_A5370: ABC transporter, inner membrane subunit [K13894]
Bcep18194_A4999: ABC transporter, inner membrane subunit [K13895]
Bcep18194_A5369: ABC transporter, inner membrane subunit [K13895]
Bcep18194_A4998: ABC transporter, ATPase subunit [K13896]
Bcep18194_A5368: ABC transporter, ATPase subunit [K13896]
Bcep18194_A4784: ABC Fe3+-siderophore transporter, periplasmic ligand binding protein [K23227]
Bcep18194_A4782: ABC cobalamin/Fe3+-siderophore transporter, inner membrane subunit [K23228]
Bcep18194_A4781: ABC cobalamin/Fe3+-siderophore transporter, ATPase subunit [K10829; EC 7.2.2.16]
Bcep18194_A3869: Capsule polysaccharide export protein-like protein [K10107]
Bcep18194_A3868: hypothetical protein [K09688]
Bcep18194_A3867: ABC transporter, ATPase subunit [K09689; EC 7.6.2.12]
Bcep18194_A3980: ABC polysaccharide/polyol phosphate export pump, inner membrane subunit [K09690]
Bcep18194_A3976: ABC polysaccharide/polyol phosphate export pump, ATPase subunit [K09691; EC 7.5.2.14]
Bcep18194_A4733: ABC efflux pump, inner membrane subunit, NodJ [K09694]
Bcep18194_A4734: Nodulation ABC transporter, ATPase subunit NodI [K09695]
Bcep18194_A5420: Lipoprotein releasing system, transmembrane protein, LolC/E family [K09808]
Bcep18194_B0507: Lipoprotein releasing system, transmembrane protein, LolC/E family [K09808]
Bcep18194_A5419: Lipoprotein releasing system, ATP-binding protein [K09810; EC 7.6.2.-]
Bcep18194_A5798: YjgP/YjgQ like transporter [K07091]
Bcep18194_A5799: YjgP/YjgQ like transporter [K11720]
Bcep18194_A6120: ABC transporter, ATPase subunit [K06861; EC 7.5.2.5]
Bcep18194_A5649: Lipid A export ATP-binding/permease protein MsbA [K11085; EC 7.5.2.6]
Bcep18194_B1838: ABC bacteriocin/lantibiotic efflux pump, with Peptidase C39, bacteriocin processing [K13409]
Bcep18194_A6041: ABC transporter, fused ATPase and innermembrane subunits [K24821]
Bcep18194_C7674: ABC efflux pump, ATPase subunit [K18893]
Bcep18194_B1962: ABC efflux pump, fused ATPase and inner membrane subunits [K16014]
Bcep18194_B0724: conserved hypothetical protein [K05685; EC 7.6.2.-]
Bcep18194_A4785: ABC cyclic peptide/siderophore export pump, fused ATPase and inner membrane subunits [K06160]
Bcep18194_A3507: ABC transporter, fused ATPase and inner membrane subunits [K02471]
